EMBL GEMs Geodermatophilus soli DSM 45843: Alternate Carbon Metabolism
Organism: Geodermatophilus soli DSM 45843
88 reactions and 91 genes.
The model file names no subsystems; reactions are grouped by the subsystem or pathway that their identifiers have in BiGG, VMH, KEGG or MetaCyc, so a group may be only a fragment of its pathway.

- (S)-Propane-1,2-diol [extracellular space] ⇌ (S)-Propane-1,2-diol [cytosol]. S-Propane-1,2-diol facilitated transport, no gene assigned.
- H2O + 2-Hydroxyhepta-2-4-dienedioate → 2,4-Dihydroxyhept-2-enedioate in the cytosol. 2hh24dd hydratase, encoded by WP_091246970.1.
- 2,4-Dihydroxyhept-2-enedioate → Pyruvate + Succinic semialdehyde in the cytosol. 2,4-dihydroxyhept-2-ene-1,7-dioic acid aldolase (EC 4.1.2.52), encoded by WP_091237749.1.
- Methanol + NAD+ ⇌ Formaldehyde + H+ + NADH in the cytosol. Alcohol dehydrogenase (methanol) (EC 1.1.1.244), encoded by WP_091239823.1.
- D-Glyceraldehyde + H+ + NADH ⇌ Glycerol + NAD+ in the cytosol. Alcohol dehydrogenase (glycerol) (EC 1.1.1.72), encoded by WP_091239846.1 or WP_091240099.1 or WP_091240955.1 or WP_091241240.1.
- ATP + Glycerol → ADP + Glycerol 3-phosphate + H+ in the cytosol. Glycerol kinase (EC 2.7.1.30), encoded by WP_091250530.1 or WP_091250533.1.
- Glycerol 3-phosphate + H2O → Glycerol + Phosphate in the cytosol. Glycerol-3-phosphatase (EC 3.1.3.21), encoded by WP_091244959.1.
- NAD+ + Butanol ⇌ Butanal + H+ + NADH in the cytosol. Alcohol dehydrogenase (butanol) (EC 1.1.1, 1.1.1.-), encoded by WP_091239823.1 or WP_091239846.1.
- Butanal + H2O + NAD+ → Butyrate (n-C4:0) + 2 H+ + NADH in the cytosol. Aldehyde dehydrogenase (butanal, NAD), encoded by WP_091243500.1.
- Butanal + H2O + Ferredoxin (oxidized form 4:2) ⇌ Butyrate (n-C4:0) + 3 H+ + Ferredoxin (reduced form 4:2) in the cytosol. Butyraldehyde:ferredoxin oxidoreductase, no gene assigned.
- 3-Methyl-2-oxobutanoate + CoA + Ferredoxin (oxidized form 4:2) ⇌ CO2 + H+ + Isobutyryl-CoA + Ferredoxin (reduced form 4:2) in the cytosol. 3-methyl-2-oxobutanoate dehydrogenase (ferredoxin), no gene assigned.
- (S)-3-Methyl-2-oxopentanoate + CoA + Ferredoxin (oxidized form 4:2) ⇌ CO2 + H+ + 2-Methylbutanoyl-CoA + Ferredoxin (reduced form 4:2) in the cytosol. 3-methyl-2-oxopentanoate dehydrogenase (ferredoxin), no gene assigned.
- H2O + NAD+ + Phenylacetaldehyde ⇌ 2 H+ + NADH + Phenylacetic acid in the cytosol. Aldehyde dehydrogenase (phenylacetaldehyde, NAD) (EC 1.2.1.5), encoded by WP_091239599.1 or WP_091240122.1 or WP_091247055.1.
- ATP + CoA + Phenylacetic acid → AMP + Phenylacetyl-CoA + Diphosphate in the cytosol. Phenylacetate-CoA ligase (EC 6.2.1.30), encoded by WP_091244381.1.
- H+ + NADPH + O2 + Phenylacetyl-CoA → H2O + NADP+ + Ring 1,2-epoxyphenylacetyl-CoA in the cytosol. Ring 1,2-phenylacetyl-CoA epoxidase (NADPH), no gene assigned.
- Ring 1,2-epoxyphenylacetyl-CoA ⇌ 2-oxepin-2(3H)-ylideneacetyl-CoA in the cytosol. Ring 1,2-epoxyphenylacetyl-CoA isomerase (oxepin-CoA forming), encoded by WP_091247482.1.
- 2-oxepin-2(3H)-ylideneacetyl-CoA + 2 H2O + NADP+ → 3-oxo-5,6-dehydrosuberyl-CoA + 2 H+ + NADPH in the cytosol. Oxepin-CoA hydrolase/ 3-oxo-5,6-dehydrosuberyl-CoA semialdehyde dehydrogenase (NADP+), encoded by WP_091244372.1.
- 3-oxo-5,6-dehydrosuberyl-CoA + CoA → 2,3-dehydroadipyl-CoA + Acetyl-CoA in the cytosol. 3-oxo-5,6-dehydrosuberyl-CoA thiolase (EC 2.3.1.223), encoded by WP_091247478.1 and WP_091247482.1.
- 2,3-dehydroadipyl-CoA + H2O ⇌ (3S)-3-Hydroxyadipyl-CoA in the cytosol. 2,3-dehydroadipyl-CoA hydratase (EC 4.2.1.17), encoded by WP_091237718.1 or WP_091249550.1.
- (3S)-3-Hydroxyadipyl-CoA + NAD+ ⇌ H+ + NADH + 3-Oxoadipyl-CoA in the cytosol. 3-hydroxyadipyl-CoA dehydrogenase (NAD+) (EC 1.1.1.35), no gene assigned.
- H2O + NADP+ + Propanal → 2 H+ + NADPH + Propionate (n-C3:0) in the cytosol. Aldehyde dehydrogenase (propanal, NADP), encoded by WP_091240596.1.
- ATP + CoA + Propionate (n-C3:0) → ADP + Phosphate + Propanoyl-CoA in the cytosol. Acetate-CoA ligase (ADP-forming) (EC 6.2.1.13), encoded by WP_091240327.1.
- Phosphate + Propanoyl-CoA → CoA + Propanoyl phosphate in the cytosol. Phosphate acetyltransferase (EC 2.3.1.8), no gene assigned.
- ADP + Propanoyl phosphate ⇌ ATP + Propionate (n-C3:0) in the cytosol. Propionate kinase (EC 2.7.2.15), encoded by WP_091243789.1 or WP_091250472.1.
- N-Acetyl-D-mannosamine + ATP → N-Acetyl-D-mannosamine 6-phosphate + ADP + H+ in the cytosol. N-acetyl-D-mannosamine kinase (EC 2.7.1.60), no gene assigned.
- N-Acetyl-D-mannosamine 6-phosphate ⇌ N-Acetyl-D-glucosamine 6-phosphate in the cytosol. N-acetylmannosamine 6-phosphate epimerase (EC 5.1.3.9), no gene assigned.
- N-Acetyl-D-glucosamine 6-phosphate + H2O → Acetate + D-Glucosamine 6-phosphate in the cytosol. N-acetylglucosamine-6-phosphate deacetylase (EC 3.5.1.25), encoded by WP_091247666.1.
- D-Glucosamine 6-phosphate + H2O → D-Fructose 6-phosphate + Ammonium in the cytosol. Glucosamine-6-phosphate deaminase (EC 3.5.99.6), encoded by WP_091247356.1.
- D-Mannose 6-phosphate ⇌ D-Fructose 6-phosphate in the cytosol. Mannose-6-phosphate isomerase (EC 5.3.1.8), encoded by WP_091243004.1 or WP_091249227.1.
- L-Arabinose ⇌ L-Ribulose in the cytosol. L-arabinose isomerase (EC 5.3.1.4), encoded by WP_091246857.1.
- ATP + L-Ribulose → ADP + H+ + L-Ribulose 5-phosphate in the cytosol. L-ribulokinase (L-ribulose) (EC 2.7.1.16), encoded by WP_091246688.1.
- L-Ribulose 5-phosphate ⇌ D-Xylulose 5-phosphate in the cytosol. L-ribulose-phosphate 4-epimerase (EC 5.1.3.4), encoded by WP_091246686.1 or WP_091247069.1.
- L-Arginine + H2O → L-Citrulline + Ammonium in the cytosol. Arginine deiminase (EC 3.5.3.6), encoded by WP_091240749.1 or WP_091246674.1.
- H2O + Cyclic diguanosine monophosphate → H+ + 5-Phosphoguanylyl(3->5)guanosine in the cytosol. 3,5-cyclic-nucleotide phosphodiesterase, encoded by WP_091239782.1 or WP_091239792.1 or WP_091248104.1 or WP_091250187.1.
- Cytidine + H2O → Cytosine + D-Ribose in the cytosol. Cytidine hydrolase (EC 3.2.2.8), encoded by WP_091247429.1.
- ATP + D-Ribose → ADP + H+ + Alpha-D-Ribose 5-phosphate in the cytosol. Ribokinase (EC 2.7.1.15), encoded by WP_091250056.1 or WP_091250420.1.
- H2O + Sucrose 6-phosphate → D-Fructose + D-Glucose 6-phosphate in the cytosol. Beta-fructofuranosidase (EC 3.2.1.26), encoded by WP_091246388.1.
- ATP + D-Fructose → ADP + D-Fructose 6-phosphate + H+ in the cytosol. Hexokinase (D-fructose:ATP) (EC 2.7.1.4), encoded by WP_091248234.1 or WP_091248884.1 or WP_091250420.1.
- D-Glucose ⇌ D-Fructose in the cytosol. Xylose isomerase (EC 5.3.1.5), encoded by WP_091239559.1.
- D-Glucose 1-phosphate ⇌ D-Glucose 6-phosphate in the cytosol. Phosphoglucomutase (EC 5.4.2.5), encoded by WP_091246744.1 or WP_091250535.1.
- D-Glucose 6-phosphate + UDPglucose → H+ + Alpha,alpha'-Trehalose 6-phosphate + UDP in the cytosol. Alpha,alpha-trehalose-phosphate synthase (UDP-forming) (EC 2.4.1.15), encoded by WP_091250477.1.
- H2O + Alpha,alpha'-Trehalose 6-phosphate → D-Glucose 6-phosphate + D-Glucose in the cytosol. Trehalose-6-phosphate hydrolase (EC 3.2.1.93), encoded by WP_091239490.1.
- H2O + Alpha,alpha'-Trehalose 6-phosphate → Phosphate + Trehalose in the cytosol. Trehalose-phosphatase (EC 3.1.3.12), encoded by WP_091250472.1.
- Trehalose ⇌ Maltose in the cytosol. Maltose trehalose isomerase (EC 5.4.99.16), encoded by WP_091242570.1 or WP_091249828.1.
- Maltose + Maltotriose → D-Glucose + Maltotetraose in the cytosol. Amylomaltase (maltotriose) (EC 2.4.1.25), encoded by WP_091249841.1.
- Maltose + Maltotetraose → D-Glucose + Maltopentaose in the cytosol. Amylomaltase (maltotetraose) (EC 2.4.1.25), encoded by WP_091249841.1.
- Maltose + Maltopentaose → D-Glucose + Maltohexaose in the cytosol. Amylomaltase (maltopentaose) (EC 2.4.1.25), encoded by WP_091249841.1.
- Maltose + Maltohexaose → D-Glucose + Maltoheptaose in the cytosol. Amylomaltase (maltohexaose) (EC 2.4.1.25), encoded by WP_091249841.1.
- H2O + Maltoheptaose → D-Glucose + Maltohexaose in the cytosol. Maltodextrin glucosidase (maltoheptaose) (EC 3.2.1.20), encoded by WP_091239490.1 or WP_091246889.1 or WP_091250149.1.
- H2O + Maltohexaose → D-Glucose + Maltopentaose in the cytosol. Maltodextrin glucosidase (maltohexaose) (EC 3.2.1.20), encoded by WP_091239490.1 or WP_091246889.1 or WP_091250149.1.
- H2O + Maltopentaose → D-Glucose + Maltotetraose in the cytosol. Maltodextrin glucosidase (maltopentaose) (EC 3.2.1.74), encoded by WP_091239490.1 or WP_091246889.1 or WP_091250149.1.
- H2O + Maltotetraose → D-Glucose + Maltotriose in the cytosol. Maltodextrin glucosidase (maltotetraose), encoded by WP_091239490.1 or WP_091246889.1 or WP_091250149.1.
- H2O + Maltotriose → D-Glucose + Maltose in the cytosol. Maltodextrin glucosidase (maltotriose) (EC 3.2.1.20), encoded by WP_091239490.1 or WP_091246889.1 or WP_091250149.1.
- Formyl-CoA + Oxalate ⇌ Formate + Oxalyl-CoA in the cytosol. Formyl-CoA Transferase (EC 2.8.3.16), encoded by WP_091240236.1 or WP_091240799.1 or WP_091243732.1.
- ATP + D-Fructose 1-phosphate → ADP + D-Fructose 1,6-bisphosphate + H+ in the cytosol. Fructose-1-phosphate kinase (EC 2.7.1.56), encoded by WP_091250011.1.
- H2O + Melibiose → D-Galactose + D-Glucose in the cytosol. A-galactosidase (melibiose) (EC 3.2.1.22), encoded by WP_091245896.1 or WP_091246889.1 or WP_091250149.1.
- ATP + D-Galactose ⇌ ADP + Alpha-D-Galactose 1-phosphate + H+ in the cytosol. Galactokinase (EC 2.7.1.6), encoded by WP_091242704.1.
- D-Glucarate → 5-Dehydro-4-deoxy-D-glucarate + H2O in the cytosol. Glucarate dehydratase (EC 4.2.1.40), no gene assigned.
- 5-Dehydro-4-deoxy-D-glucarate → 2-Hydroxy-3-oxopropanoate + Pyruvate in the cytosol. 5-dehydro-4-deoxyglucarate aldolase (EC 4.1.2.20), encoded by WP_091237749.1 or WP_091240892.1.
- Hydroxypyruvate ⇌ 2-Hydroxy-3-oxopropanoate in the cytosol. Hydroxypyruvate isomerase (EC 5.3.1.22), encoded by WP_091240756.1.
- 2-Hydroxy-3-oxopropanoate + H+ + NADH ⇌ (R)-Glycerate + NAD+ in the cytosol. Tartronate semialdehyde reductase (EC 1.1.1.60), encoded by WP_091240533.1.
- ATP + D-Gluconate → 6-Phospho-D-gluconate + ADP + H+ in the cytosol. Gluconokinase (EC 2.7.1.12), encoded by WP_091244419.1.
- H+ + Hydroxypyruvate + NADH → (R)-Glycerate + NAD+ in the cytosol. Hydroxypyruvate reductase (NADH) (EC 1.1.1.81), encoded by WP_091246995.1.
- H2O + Lactose → D-Galactose + D-Glucose in the periplasm. B-galactosidase (EC 3.2.1.23), no gene assigned.
- Succinyl-CoA → (S)-Methylmalonyl-CoA in the cytosol. Methylmalonyl-CoA mutase, encoded by WP_091242496.1.
- H+ + (S)-Methylmalonyl-CoA → CO2 + Propanoyl-CoA in the cytosol. Methylmalonyl-CoA decarboxylase (EC 4.1.1.9), no gene assigned.
- (R)-Methylmalonyl-CoA ⇌ (S)-Methylmalonyl-CoA in the cytosol. Methylmalonyl-CoA epimerase (EC 5.1.99.1), encoded by WP_091242536.1 or WP_091250487.1.
- Succinyl-CoA → (R)-Methylmalonyl-CoA in the cytosol. Methylmalonyl-CoA mutase (EC 5.4.99.2), encoded by WP_091242496.1 or (WP_091243448.1 and WP_091243452.1).
- 2-Phosphoglycolate + H2O → Glycolate + Phosphate in the cytosol. Phosphoglycolate phosphatase (EC 3.1.3.18), encoded by WP_091239116.1 or WP_091241444.1 or WP_091246185.1 or WP_091246759.1.
- Glycolate + Ubiquinone-8 → Glyoxylate + Ubiquinol-8 in the cytosol. Glycolate oxidase, encoded by WP_091250730.1.
- Glycolate + Menaquinone 8 → Glyoxylate + Menaquinol 8 in the cytosol. Glycolate oxidase, encoded by WP_091250730.1.
- 2-Demethylmenaquinone 8 + Glycolate → 2-Demethylmenaquinol 8 + Glyoxylate in the cytosol. Glycolate oxidase, encoded by WP_091250730.1.
- D-Mannose 1-phosphate ⇌ D-Mannose 6-phosphate in the cytosol. Phosphomannomutase (EC 5.4.2.8), encoded by WP_091238731.1 or WP_091242131.1 or WP_091244183.1.
- H2O + D-Mannose 6-phosphate → D-Mannose + Phosphate in the cytosol. Mannose 6-phosphate phosphatase, encoded by WP_091242040.1.
- ATP + D-Mannose → ADP + H+ + D-Mannose 6-phosphate in the cytosol. Hexokinase (D-mannose:ATP) (EC 2.7.1.7), encoded by WP_091248884.1.
- 2-Deoxy-D-ribose 1-phosphate ⇌ 2-Deoxy-D-ribose 5-phosphate in the cytosol. Phosphopentomutase 2 (deoxyribose) (EC 5.4.2.7), no gene assigned.
- 2-Deoxy-D-ribose 5-phosphate → Acetaldehyde + Glyceraldehyde 3-phosphate in the cytosol. Deoxyribose-phosphate aldolase (EC 4.1.2.4), encoded by WP_091243496.1.
- Acetaldehyde + H2O + NAD+ → Acetate + 2 H+ + NADH in the cytosol. Aldehyde dehydrogenase (acetaldehyde, NAD) (EC 1.2.1.5), encoded by WP_091240122.1 or WP_091240586.1 or WP_091240596.1 or WP_091243500.1 or WP_091247055.1.
- Acetaldehyde + H2O + NADP+ → Acetate + 2 H+ + NADPH in the cytosol. Aldehyde dehydrogenase (acetaldehyde, NADP) (EC 1.2.1.5), encoded by WP_091240596.1 or WP_091247055.1.
- L-Rhamnose ⇌ L-Rhamnulose in the cytosol. L-rhamnose isomerase (EC 5.3.1.14), encoded by WP_091244811.1.
- ATP + L-Rhamnulose → ADP + H+ + L-Rhamnulose 1-phosphate in the cytosol. Rhamnulokinase (EC 2.7.1.5), encoded by WP_091245072.1.
- L-Rhamnulose 1-phosphate ⇌ Dihydroxyacetone phosphate + L-Lactaldehyde in the cytosol. Rhamnulose-1-phosphate aldolase (EC 4.1.2.19), no gene assigned.
- H2O + L-Lactaldehyde + NAD+ → 2 H+ + L-Lactate + NADH in the cytosol. Lactaldehyde dehydrogenase (EC 1.2.1.22), encoded by WP_091240099.1 or WP_091240586.1 or WP_091240596.1 or WP_091243500.1.
- H2O + Sucrose → D-Fructose + D-Glucose in the cytosol. Sucrose hydrolyzing enzyme (EC 3.2.1.48), encoded by WP_091239490.1 or WP_091246388.1.
- UDPglucose ⇌ UDPgalactose in the cytosol. UDPglucose 4-epimerase (EC 5.1.3.2), encoded by WP_091238155.1 or WP_091239545.1 or WP_091243177.1 or WP_091243313.1 or WP_091244193.1 or WP_091250364.1.
- H2O + Uridine → D-Ribose + Uracil in the cytosol. Uridine hydrolase (EC 3.2.2.3), encoded by WP_091247429.1.
- D-Xylose ⇌ D-Xylulose in the cytosol. Xylose isomerase (EC 5.3.1.5), encoded by WP_091239559.1.
- ATP + D-Xylulose → ADP + H+ + D-Xylulose 5-phosphate in the cytosol. Xylulokinase (EC 2.7.1.17), encoded by WP_091239552.1 or WP_091240703.1.